MapMan bin: Protein modification > targeting peptide maturation > plastid > plastidial protease (EGY)
Species: Brachypodium distachyon
Database: MapMan bin assignment (PLAZA 5.0)
Identifier: 18.11.3.1
Parent bin: Protein modification > targeting peptide maturation > plastid

Genes assigned to this bin (2):
- LOC100822953 (probable zinc metalloprotease EGY2, chloroplastic)
- LOC100841157 (probable zinc metalloprotease EGY1, chloroplastic)
